A KEGG organism pathway
Organism: Toxoplasma gondii (Eukaryotes > Protists > Alveolates > Apicomplexans)
Derived from the reference map by orthology, which does not show that the pathway is active here.

Reaction sequence 1 (genes listed for only part of it)
(1) (Glc)3 (GlcNAc)2 (Man)9 (Asn)1 => (Glc)2 (GlcNAc)2 (Man)9 (Asn)1. H2O + G00009 <=> beta-D-Glucose + G00171 (R05979, EC 3.2.1.106). Catalysed by mannosyl-oligosaccharide glucosidase: TGME49_242020 (7893926).
(2) (Glc)2 (GlcNAc)2 (Man)9 (Asn)1 => (Glc)1 (GlcNAc)2 (Man)9 (Asn)1. H2O + G00171 <=> D-Glucose + G00010 (R05980, EC 3.2.1.207). Catalysed by mannosyl-oligosaccharide alpha-1,3-glucosidase: TGME49_253030 (7894282).
(3) (Glc)1 (GlcNAc)2 (Man)9 (Asn)1 => (GlcNAc)2 (Man)9 (Asn)1. H2O + G00010 <=> D-Glucose + G00011 (R05981, EC 3.2.1.207). Catalysed by mannosyl-oligosaccharide alpha-1,3-glucosidase: TGME49_253030.
(4) (GlcNAc)2 (Man)9 (Asn)1 => (GlcNAc)2 (Man)8 (Asn)1. Reaction R06722. No gene is listed for this step.
(5) (GlcNAc)2 (Man)8 (Asn)1 => (GlcNAc)2 (Man)5 (Asn)1. Reaction R12479. No gene is listed for this step.

Further reactions
Dolichyl phosphate => N-Acetyl-D-glucosaminyldiphosphodolichol. UDP-N-acetyl-alpha-D-glucosamine + Dolichyl phosphate <=> UMP + N-Acetyl-D-glucosaminyldiphosphodolichol (R05969, EC 2.7.8.15). Catalysed by UDP-N-acetylglucosamine--dolichyl-phosphate N-acetylglucosaminephosphotransferase: TGME49_244520 (7898314).
N-Acetyl-D-glucosaminyldiphosphodolichol => N,N'-Chitobiosyldiphosphodolichol. UDP-N-acetyl-D-glucosamine + N-Acetyl-D-glucosaminyldiphosphodolichol <=> UDP + N,N'-Chitobiosyldiphosphodolichol (R05970, EC 2.4.1.141). Catalysed by beta-1,4-N-acetylglucosaminyltransferase: TGME49_207070 (7895907).
N,N'-Chitobiosyldiphosphodolichol => (GlcNAc)2 (Man)1 (PP-Dol)1. GDP-D-mannose + N,N'-Chitobiosyldiphosphodolichol <=> GDP + G00003 (R05972, EC 2.4.1.142). Catalysed by beta-1,4-mannosyltransferase: TGME49_230590 (7900606).
(GlcNAc)2 (Man)1 (PP-Dol)1 => (GlcNAc)2 (Man)2 (PP-Dol)1. GDP-D-mannose + G00003 <=> GDP + G00004 (R05973, EC 2.4.1.132). Catalysed by alpha-1,3/alpha-1,6-mannosyltransferase: TGME49_227790 (7897640).
(GlcNAc)2 (Man)2 (PP-Dol)1 => (GlcNAc)2 (Man)3 (PP-Dol)1. GDP-D-mannose + G00004 <=> GDP + G00005 (R06238, EC 2.4.1.257). Catalysed by alpha-1,3/alpha-1,6-mannosyltransferase: TGME49_227790.
(Glc)1 (GlcNAc)2 (Man)9 (PP-Dol)1 => (Glc)2 (GlcNAc)2 (Man)9 (PP-Dol)1. Dolichyl D-glucosyl phosphate + G10598 <=> Dolichyl phosphate + G10599 (R06263, EC 2.4.1.265). Catalysed by alpha-1,3-glucosyltransferase: TGME49_314730 (7896068).
(Glc)2 (GlcNAc)2 (Man)9 (PP-Dol)1 => (Glc)3 (GlcNAc)2 (Man)9 (PP-Dol)1. Dolichyl D-glucosyl phosphate + G10599 <=> Dolichyl phosphate + G00008 (R06264, EC 2.4.1.256). Catalysed by alpha-1,2-glucosyltransferase: TGME49_263690 (7899588).
(Glc)3 (GlcNAc)2 (Man)9 (PP-Dol)1 + Protein asparagine => Dolichyl diphosphate + (Glc)3 (GlcNAc)2 (Man)9 (Asn)1. Protein asparagine + G00008 <=> Dolichyl diphosphate + G00009 (R05976, EC 2.4.99.18). Catalysed by dolichyl-diphosphooligosaccharide---protein glycosyltransferase: TGME49_231430 (7899836); dolichyl-diphosphooligosaccharide---protein glycosyltransferase subunit 1 (ribophorin I): TGME49_202572 (7897469); dolichyl-diphosphooligosaccharide---protein glycosyltransferase subunit DAD1/OST2: TGME49_305870 (29769699); dolichyl-diphosphooligosaccharide---protein glycosyltransferase subunit DDOST/WBP1: TGME49_203970 (7894523).
Dolichol => Dolichyl phosphate. CTP + Dolichol <=> CDP + Dolichyl phosphate (R01018, EC 2.7.1.108). Catalysed by dolichol kinase: TGME49_271170 (7895331).
GDP-mannose + Dolichyl phosphate => Dolichyl phosphate D-mannose. GDP-mannose + Dolichyl phosphate <=> GDP + Dolichyl phosphate D-mannose (R01009, EC 2.4.1.83). Catalysed by dolichol-phosphate mannosyltransferase: TGME49_277970 (7901559); dolichol-phosphate mannosyltransferase subunit 3: TGME49_262930 (7897269).
Polyprenol => Dolichol. Dolichol + NADP+ <=> Polyprenol + NADPH + H+ (R12299, EC 1.3.1.94). Catalysed by 3-oxo-5-alpha-steroid 4-dehydrogenase 3 / polyprenol reductase: TGME49_272180 (7895350).
ditrans,polycis-Polyprenal => Dolichal. Dolichal + NADP+ <=> ditrans,polycis-Polyprenal + NADPH + H+ (R13444, EC 1.3.1.94). Catalysed by 3-oxo-5-alpha-steroid 4-dehydrogenase 3 / polyprenol reductase: TGME49_272180.

This pathway is N-Glycan biosynthesis - Toxoplasma gondii.
KEGG pathway tgo00510
Class: Metabolism > Glycan biosynthesis and metabolism

N-glycans or asparagine-linked glycans are major constituents of glycoproteins in eukaryotes. N-glycans are covalently attached to asparagine with the consensus sequence of Asn-X-Ser/Thr by an N-glycosidic bond, GlcNAc b1- Asn. Biosynthesis of N-glycans begins on the cytoplasmic face of the ER membrane with the transferase reaction of UDP-GlcNAc and the lipid-like precursor P-Dol (dolichol phosphate) to generate GlcNAc a1- PP-Dol. After sequential addition of monosaccharides by ALG glycosyltransferases, the N-glycan precursor is attached by the OST (oligosaccharyltransferase) complex to the polypeptide chain that is being synthesized and translocated through the ER membrane. The protein-bound N-glycan precursor is subsequently trimmed, extended, and modified in the ER and Golgi by a complex series of reactions catalyzed by membrane-bound glycosidases and glycosyltransferases. N-glycans thus synthesized are classified into three types: high-mannose type, complex type, and hybrid type. Defects in N-glycan biosynthesis lead to a variety of human diseases known as congenital disorders of glycosylation.
